Carnitine biosynthesis in Sagittarius serpentarius

Class: Amine and polyamine biosynthesis. Proteins placed by automatic annotation (unreviewed entries).

Member: trimethyllysine dioxygenase (EC 1.14.11.8). Genes: Tmlhe (SAGSER_R08606, A0A7L2HPT9)
  N(6),N(6),N(6)-trimethyl-L-lysine + 2-oxoglutarate + O2 = (3S)-3-hydroxy-N(6),N(6),N(6)-trimethyl-L-lysine + succinate + CO2 [RHEA:14181]
